Organism: Homo sapiens
Evidence: text mining, prediction, high-throughput screens or automatic expansion of pathway diagrams; not curated as such by hand

Text-mined or predicted regulation:
1. RPS6KA3 (Ribosomal protein S6 kinase alpha-3) acts on [this gene product] [NetworKIN; PMID 17570479]
2. SGK1 (Serine/threonine-protein kinase Sgk1) acts on [this gene product] [NetworKIN; PMID 17570479]
3. E2F4 (Transcription factor E2F4) regulates transcription of [this gene product] [ENCODE-proximal, HTRIdb, PAZAR, DoRothEA confidence D; PMID 17531812]
4. KCNIP3 (Calsenilin) induces transcription of [this gene product] [ExTRI; PMID 23650552]
5. Transcription factors without a cited paper, each regulates transcription of [this gene product]: ETS1, FOS, FOXA1, TFAP2C [PAZAR, DoRothEA confidence D]; FOXM1 [ARACNe-GTEx, ReMap, DoRothEA confidence C]; GLYR1, SOX10 [ReMap, DoRothEA confidence D]; MXI1 [ENCODE-proximal]
6. Phosphorylation at Ser812 by PLK1 [REACH; PMID 24244223]
7. Phosphorylation at Ser911 by PLK1 [REACH, Reactome; PMID 24244223]
8. Phosphorylation at Ser912 by PLK1 [REACH, Reactome; PMID 24244223]

Target: KIF23
Identifier: Q02241
Protein name: Kinesin-like protein KIF23